A KEGG organism pathway
Organism: Trinickia caryophylli (Prokaryotes > Bacteria > Betaproteobacteria > Trinickia)
Genes are placed on KEGG's reference pathway by orthology. The organism may not use every step.

Reactions:
  1D-myo-Inositol 3-phosphate => myo-Inositol. 1D-myo-Inositol 3-phosphate + H2O <=> myo-Inositol + Orthophosphate (R01187, EC 3.1.3.25). Catalysed by myo-inositol-1(or 4)-monophosphatase: U0034_02485.
  1-Phosphatidyl-D-myo-inositol => Inositol 1-phosphate. 1-Phosphatidyl-D-myo-inositol + H2O <=> Inositol 1-phosphate + 1,2-Diacyl-sn-glycerol (R03332, EC 3.1.4.3). Catalysed by phospholipase C: U0034_25295, U0034_25310, U0034_25315.
  Inositol 1-phosphate => myo-Inositol. Inositol 1-phosphate + H2O <=> myo-Inositol + Orthophosphate (R01185, EC 3.1.3.25). Catalysed by myo-inositol-1(or 4)-monophosphatase: U0034_02485.
  myo-Inositol <=> 2,4,6/3,5-Pentahydroxycyclohexanone. myo-Inositol + NAD+ <=> 2,4,6/3,5-Pentahydroxycyclohexanone + NADH + H+ (R01183, EC 1.1.1.18). Catalysed by myo-inositol 2-dehydrogenase / D-chiro-inositol 1-dehydrogenase: iolG (U0034_17215), U0034_17220.
  2,4,6/3,5-Pentahydroxycyclohexanone <=> 3D-3,5/4-Trihydroxycyclohexane-1,2-dione. 2,4,6/3,5-Pentahydroxycyclohexanone <=> 3D-3,5/4-Trihydroxycyclohexane-1,2-dione + H2O (R02782, EC 4.2.1.44). Catalysed by inosose dehydratase: iolE (U0034_17180).
  3D-3,5/4-Trihydroxycyclohexane-1,2-dione => 5-Deoxy-D-glucuronate. 3D-3,5/4-Trihydroxycyclohexane-1,2-dione + H2O <=> 5-Deoxy-D-glucuronate (R08603, EC 3.7.1.22). Catalysed by 3D-(3,5/4)-trihydroxycyclohexane-1,2-dione acylhydrolase (decyclizing): iolD (U0034_17185).
  5-Deoxy-D-glucuronate <=> 2-Deoxy-5-keto-D-gluconic acid (R08503, EC 5.3.1.30). Catalysed by 5-deoxy-glucuronate isomerase: iolB (U0034_17175).
  2-Deoxy-5-keto-D-gluconic acid => 2-Deoxy-5-keto-D-gluconic acid 6-phosphate. 2-Deoxy-5-keto-D-gluconic acid + ATP <=> 2-Deoxy-5-keto-D-gluconic acid 6-phosphate + ADP (R05661, EC 2.7.1.92). Catalysed by 5-dehydro-2-deoxygluconokinase: iolC (U0034_17190).
  3-Oxopropanoate => Acetyl-CoA. 3-Oxopropanoate + CoA + NAD+ <=> Acetyl-CoA + CO2 + NADH + H+ (R00705, EC 1.2.1.18, 1.2.1.27). Catalysed by malonate-semialdehyde dehydrogenase (acetylating) / methylmalonate-semialdehyde dehydrogenase: U0034_02240, U0034_10015, U0034_22085.
  3-Oxopropanoate => Acetyl-CoA. 3-Oxopropanoate + CoA + NADP+ <=> Acetyl-CoA + CO2 + NADPH + H+ (R00706, EC 1.2.1.18). Catalysed by malonate-semialdehyde dehydrogenase (acetylating) / methylmalonate-semialdehyde dehydrogenase: U0034_02240, U0034_10015, U0034_22085.
  Glycerone phosphate => D-Glyceraldehyde 3-phosphate. D-Glyceraldehyde 3-phosphate <=> Glycerone phosphate (R01015, EC 5.3.1.1). Catalysed by triosephosphate isomerase (TIM): tpiA (U0034_15415).
  myo-Inositol 4-phosphate => myo-Inositol. myo-Inositol 4-phosphate + H2O <=> myo-Inositol + Orthophosphate (R01186, EC 3.1.3.25). Catalysed by myo-inositol-1(or 4)-monophosphatase: U0034_02485.
  1D-chiro-Inositol <=> 1-Keto-D-chiro-inositol. 1D-chiro-Inositol + NAD+ <=> 1-Keto-D-chiro-inositol + NADH + H+ (R09951, EC 1.1.1.369). Catalysed by myo-inositol 2-dehydrogenase / D-chiro-inositol 1-dehydrogenase: iolG, U0034_17220.
  1-Keto-D-chiro-inositol <=> 2,4,6/3,5-Pentahydroxycyclohexanone (R09952, EC 5.3.99.11). Catalysed by 2-keto-myo-inositol isomerase: U0034_20930.

This pathway is Inositol phosphate metabolism - Trinickia caryophylli.
KEGG pathway tcar00562
Class: Metabolism > Carbohydrate metabolism
